Tricarboxylic acid cycle in Acidithiobacillus caldus ATCC 51756

Class: Carbohydrate metabolism. Proteins placed by automatic annotation (unreviewed entries).

Sub-pathway: (S)-malate from fumarate
Step 1 of 1: fumarate hydratase (EC 4.2.1.2). Genes: fumC (Acaty_c0436, A0A059ZWI1)
  (S)-malate = fumarate + H2O [RHEA:12460]

Sub-pathway: isocitrate from oxaloacetate
Step 1 of 2: citrate synthase (unknown stereospecificity) (EC 2.3.3.16); citrate (Si)-synthase (EC 2.3.3.1). Genes: Acaty_c0300 (A0A059ZR80)
  oxaloacetate + acetyl-CoA + H2O = citrate + CoA + H(+) [RHEA:16845]
Step 2 of 2: aconitate hydratase (EC 4.2.1.3). Genes: Acaty_c2280 (A0A059ZXE2)
  citrate = D-threo-isocitrate [RHEA:10336]

Sub-pathway: succinate from succinyl-CoA (ligase route)
Step 1 of 1: succinate--CoA ligase (ADP-forming) (EC 6.2.1.5); succinate--CoA ligase (GDP-forming) (EC 6.2.1.4). Genes: sucD (Acaty_c2276, A0A059ZTG4), sucC (Acaty_c2278, A0A060A1M3)
  succinate + ATP + CoA = succinyl-CoA + ADP + phosphate [RHEA:17661]
  GTP + succinate + CoA = succinyl-CoA + GDP + phosphate [RHEA:22120]
